# Protein biosynthesis > ribosome biogenesis > rRNA biosynthesis > rRNA transcription > rDNA transcriptional regulator (NOF1)

Organism: Physcomitrium patens
Source: MapMan bin assignment (PLAZA 5.0)

Genes assigned to this bin (1):
- LOC112287696 (protein NUCLEOLAR FACTOR 1)

Identifier: 17.1.1.1.2
Parent bin: Protein biosynthesis > ribosome biogenesis > rRNA biosynthesis > rRNA transcription
